One subsystem of EMBL GEMs Thiobacillus thioparus DSM 505, a genome-scale metabolic model of Thiobacillus thioparus DSM 505: 13 reactions and 13 genes.
The model file names no subsystems; reactions are grouped by the subsystem or pathway that their identifiers have in BiGG, VMH, KEGG or MetaCyc, so a group may be only a fragment of its pathway.

1. Alanyl aminopeptidase (cys-gly), EC 3.4.13.18
   Cys-Gly + H2O -> L-Cysteine + Glycine  (cytosol)
   Genes: WP_018507755.1 or WP_018508341.1 or WP_018508579.1

2. Cysteine synthase  Thiosulfate, EC 2.5.1.47, 2.5.1.49, 4.2.99.8
   O-Acetyl-L-serine + Reduced thioredoxin + Thiosulfate <-> Acetate + L-Cysteine + H+ + Sulfite + Oxidized thioredoxin  (cytosol)

3. Cysteine desulfurase
   L-Cysteine -> L-Alanine + Sulfur  (cytosol)
   Genes: WP_018508341.1

4. Sulfite reductase  NADPH2, EC 1.8.1.2
   5 H+ + 3 Nicotinamide adenine dinucleotide phosphate - reduced + Sulfite -> 3 H2O + Hydrogen sulfide + 3 Nicotinamide adenine dinucleotide phosphate  (cytosol)
   Genes: WP_018507665.1

5. Cysteine synthase, EC 2.5.1.65
   O-Acetyl-L-serine + Hydrogen sulfide -> Acetate + L-Cysteine + H+  (cytosol)
   Genes: WP_018507793.1

6. Sulfate adenyltransferase, EC 2.7.7.4
   ATP + GTP + H2O + Sulfate -> Adenosine 5'-phosphosulfate + GDP + Phosphate + Diphosphate  (cytosol)
   Genes: WP_018507832.1

7. Adenylyl-sulfate kinase, EC 2.7.1.25
   Adenosine 5'-phosphosulfate + ATP -> ADP + H+ + 3'-Phosphoadenylyl sulfate  (cytosol)
   Genes: WP_026240871.1

8. Phosphoadenylyl-sulfate reductase (thioredoxin), EC 1.8.4.8
   3'-Phosphoadenylyl sulfate + Reduced thioredoxin -> 2 H+ + Adenosine 3',5'-bisphosphate + Sulfite + Oxidized thioredoxin  (cytosol)
   Genes: WP_018076670.1 or WP_018507109.1

9. 3',5'-bisphosphate nucleotidase, EC 3.1.3.7
   H2O + Adenosine 3',5'-bisphosphate -> AMP + Phosphate  (cytosol)

10. Phosphoadenylyl-sulfate reductase (glutaredoxin), EC 1.8.4.8
   Glutaredoxin (reduced) + 3'-Phosphoadenylyl sulfate -> Glutaredoxin (oxidized) + 2 H+ + Adenosine 3',5'-bisphosphate + Sulfite  (cytosol)
   Genes: WP_018507108.1 or WP_018507234.1

11. Serine O-acetyltransferase, EC 2.3.1.30
   Acetyl-CoA + L-Serine <-> O-Acetyl-L-serine + Coenzyme A  (cytosol)
   Genes: WP_018508339.1

12. O-acetyl-L-serine sulfhydrylase, EC 2.5.1.47
   O-Acetyl-L-serine + Thiosulfate -> Acetate + S-Sulfo-L-cysteine  (cytosol)
   Genes: WP_081616824.1

13. S-sulfo-L-cysteine sulfite lyase
   2 Reduced glutathione + S-Sulfo-L-cysteine -> L-Cysteine + Oxidized glutathione + H+ + Sulfite  (cytosol)

Subsystem: Cysteine Metabolism